Organism: Methanoculleus marisnigri JR1. Proteins placed by automatic annotation (unreviewed entries).

Other members. Genes: Memar_0654 (A3CT87)

Pathway: Fe-Mo cofactor biosynthesis (cofactor biosynthesis) in Methanoculleus marisnigri JR1.
